# Mpc2
Organism: Rattus norvegicus (translated from human by orthology)
Evidence: text mining, prediction, high-throughput screens or automatic expansion of pathway diagrams; not curated as such by hand
Identifier: P38718
Protein name: Mitochondrial pyruvate carrier 2

Text-mined or predicted regulation:
- Transcription factors without a cited paper, each regulates transcription of Mpc2: A0A8I5ZMQ8, Egr1, Fos, Foxa1, Hnf4a [PAZAR, DoRothEA confidence D]; A6HJD2, Nrf1, Tfap2a, Yy1 [ENCODE-proximal]; Foxj2, Kmt2a, Zfx [ReMap, DoRothEA confidence D]; Tfap2c [ENCODE-proximal, PAZAR, DoRothEA confidence D]